Pathway: Exopolysaccharide biosynthesis - Corynebacterium matruchotii
KEGG pathway cmat00543
Organism: Corynebacterium matruchotii (Prokaryotes > Bacteria > Actinomycetota > Corynebacterium)
Derived from the reference map by orthology, which does not show that the pathway is active here.
Only part of this genome's gene assignments is listed here.
Class: Metabolism > Glycan biosynthesis and metabolism

Extracellular polysaccharides or exopolysaccharides (EPS) are diverse macromolecules synthesized by microorganisms and secreted into the surrounding environment. Major parts of biofilms for bacterial communities are formed by exopolysaccharides, such as colonic acid, alginate, Psl polysaccharide, poly-N-acetyl-glucosamine and vibrio polysaccharide. Other examples of EPSs include amylovoran and stewartan in plant-pathogenic bacteria, as well as industrially used xanthan.

## Genes
cysE (HBA49_04270): serine O-acetyltransferase [K00640; EC 2.3.1.30]
HBA49_11955: undecaprenyl\/decaprenyl-phosphate alpha-N-acetylglucosaminyl 1-phosphate transferase [K02851; EC 2.7.8.33, 2.7.8.35]
